# Lipid metabolism > fatty acid biosynthesis > plastidial fatty acid synthase (ptFAS) system > hydroxyacyl-ACP dehydratase (ptHD)

Organism: Erigeron canadensis
Source: MapMan bin assignment (PLAZA 5.0)

Genes assigned to this bin (2):
- ECA234G2237
- ECA240G2254

Identifier: 5.1.4.3
Parent bin: Lipid metabolism > fatty acid biosynthesis > plastidial fatty acid synthase (ptFAS) system
